One subsystem of EMBL GEMs Legionella shakespearei DSM 23087, a genome-scale metabolic model of Legionella shakespearei DSM 23087: 23 reactions and 21 genes.
The model file names no subsystems; reactions are grouped by the subsystem or pathway that their identifiers have in BiGG, VMH, KEGG or MetaCyc, so a group may be only a fragment of its pathway.

1. Aspartate carbamoyltransferase, EC 2.1.3.2
   L-Aspartate + Carbamoyl phosphate -> N-Carbamoyl-L-aspartate + H+ + Phosphate  (cytosol)
   Genes: WP_018577700.1

2. Dihydroorotase, EC 3.5.2.3
   (S)-Dihydroorotate + H2O <-> N-Carbamoyl-L-aspartate + H+  (cytosol)
   Genes: WP_018576675.1

3. CTP synthase (glutamine), EC 6.3.4.2
   ATP + L-Glutamine + H2O + UTP -> ADP + CTP + L-Glutamate + 2 H+ + Phosphate  (cytosol)
   Genes: WP_018577027.1

4. Dihydoorotic acid dehydrogenase (quinone8)
   (S)-Dihydroorotate + Ubiquinone-8 -> Orotate + Ubiquinol-8  (cytosol)
   Genes: WP_018575919.1

5. Orotate phosphoribosyltransferase, EC 2.4.2.10
   Orotidine 5'-phosphate + Diphosphate <-> Orotate + 5-Phospho-alpha-D-ribose 1-diphosphate  (cytosol)
   Genes: WP_018577002.1

6. Glutamine phosphoribosyldiphosphate amidotransferase, EC 2.4.2.14
   L-Glutamine + H2O + 5-Phospho-alpha-D-ribose 1-diphosphate -> L-Glutamate + Diphosphate + 5-Phospho-beta-D-ribosylamine  (cytosol)
   Genes: WP_018578146.1

7. Phosphoribosylglycinamide synthase, EC 6.3.4.13
   ATP + Glycine + 5-Phospho-beta-D-ribosylamine <-> ADP + N1-(5-Phospho-D-ribosyl)glycinamide + H+ + Phosphate  (cytosol)
   Genes: WP_018578147.1

8. Phosphoribosylglycinamide formyltransferase, EC 2.1.2.2
   10-Formyltetrahydrofolate + N1-(5-Phospho-D-ribosyl)glycinamide <-> N2-Formyl-N1-(5-phospho-D-ribosyl)glycinamide + H+ + 5,6,7,8-Tetrahydrofolate  (cytosol)
   Genes: WP_018578160.1 or WP_026254018.1

9. Phosphoribosylformylglycinamidine synthase, EC 6.3.5.3
   ATP + N2-Formyl-N1-(5-phospho-D-ribosyl)glycinamide + L-Glutamine + H2O -> ADP + 2-(Formamido)-N1-(5-phospho-D-ribosyl)acetamidine + L-Glutamate + H+ + Phosphate  (cytosol)
   Genes: WP_018578142.1 or WP_018578144.1

10. Phosphoribosylaminoimidazole synthase, EC 6.3.3.1
   ATP + 2-(Formamido)-N1-(5-phospho-D-ribosyl)acetamidine -> ADP + 5-amino-1-(5-phospho-D-ribosyl)imidazole + 2 H+ + Phosphate  (cytosol)
   Genes: WP_018578143.1

11. Phosphoribosylaminoimidazolecarboxamide formyltransferase, EC 2.1.2.3
   10-Formyltetrahydrofolate + 5-Amino-1-(5-Phospho-D-ribosyl)imidazole-4-carboxamide <-> 5-Formamido-1-(5-phospho-D-ribosyl)imidazole-4-carboxamide + 5,6,7,8-Tetrahydrofolate  (cytosol)
   Genes: WP_018576793.1

12. IMP cyclohydrolase, EC 3.5.4.10
   H2O + IMP <-> 5-Formamido-1-(5-phospho-D-ribosyl)imidazole-4-carboxamide  (cytosol)
   Genes: WP_018576793.1

13. Dihydroorotic acid (menaquinone-8)
   (S)-Dihydroorotate + Menaquinone 8 -> Menaquinol 8 + Orotate  (cytosol)
   Genes: WP_018575919.1

14. Dihydoorotic acid dehydrogenase  irreversible, EC 1.3.99.11
   (S)-Dihydroorotate + O2 -> Hydrogen peroxide + Orotate  (cytosol)
   Genes: WP_018575919.1

15. Orotidine-5'-phosphate decarboxylase, EC 4.1.1.23
   H+ + Orotidine 5'-phosphate -> CO2 + UMP  (cytosol)
   Genes: WP_018576586.1

16. Phosphoribosylaminoimidazolesuccinocarboxamide synthase, EC 6.3.2.6
   5-amino-1-(5-phospho-D-ribosyl)imidazole-4-carboxylate + L-Aspartate + ATP -> (S)-2-[5-Amino-1-(5-phospho-D-ribosyl)imidazole-4-carboxamido]succinate + ADP + H+ + Phosphate  (cytosol)
   Genes: WP_040524306.1

17. Adenylosuccinate lyase, EC 4.3.2.2
   (S)-2-[5-Amino-1-(5-phospho-D-ribosyl)imidazole-4-carboxamido]succinate <-> 5-Amino-1-(5-Phospho-D-ribosyl)imidazole-4-carboxamide + Fumarate  (cytosol)
   Genes: WP_018577565.1

18. Adenylsuccinate lyase, EC 4.3.2.2
   N6-(1,2-Dicarboxyethyl)-AMP <-> AMP + Fumarate  (cytosol)
   Genes: WP_018577565.1

19. Adenylosuccinate synthase, EC 6.3.4.4
   L-Aspartate + GTP + IMP -> N6-(1,2-Dicarboxyethyl)-AMP + GDP + 2 H+ + Phosphate  (cytosol)
   Genes: WP_018576816.1

20. GMP reductase, EC 1.7.1.7
   GMP + 2 H+ + NADPH -> IMP + NADP+ + Ammonium  (cytosol)
   Genes: WP_018578547.1

21. IMP dehydrogenase, EC 1.1.1.205
   H2O + IMP + NAD+ -> H+ + NADH + Xanthosine 5'-phosphate  (cytosol)
   Genes: WP_018577399.1 or WP_018578547.1

22. GMP synthase, EC 6.3.5.2
   ATP + Ammonium + Xanthosine 5'-phosphate -> AMP + GMP + 2 H+ + Diphosphate  (cytosol)
   Genes: WP_018575746.1

23. GMP synthase, EC 6.3.5.2
   ATP + L-Glutamine + H2O + Xanthosine 5'-phosphate -> AMP + L-Glutamate + GMP + 2 H+ + Diphosphate  (cytosol)
   Genes: WP_018575746.1 or WP_018577400.1

Subsystem: Purine and Pyrimidine Biosynthesis